7-cyano-7-deazaguanine biosynthesis in Shewanella algae

Class: Purine metabolism. Proteins placed by automatic annotation (unreviewed entries).

Member: 6-carboxytetrahydropterin synthase (EC 4.1.2.50). Genes: NCTC10738_03523 (A0A1S2TLM1)
  7,8-dihydroneopterin 3'-triphosphate + H2O = 6-carboxy-5,6,7,8-tetrahydropterin + triphosphate + acetaldehyde + 2 H(+) [RHEA:27966]
Member: 7-carboxy-7-deazaguanine synthase (EC 4.3.99.3). Genes: queE (NCTC10738_03718, A0A380BRU2)
  6-carboxy-5,6,7,8-tetrahydropterin + H(+) = 7-carboxy-7-carbaguanine + NH4(+) [RHEA:27974]
Member: 7-cyano-7-deazaguanine synthase (EC 6.3.4.20). Genes: queC (NCTC10738_03717, A0A380BQ67)
  7-carboxy-7-carbaguanine + NH4(+) + 2 ATP = 7-cyano-7-carbaguanine + 2 AMP + 2 diphosphate + 2 H(+) [RHEA:27982]
